One subsystem of AGORA2 Acinetobacter pittii AP 882, a genome-scale metabolic model of Acinetobacter pittii AP 882, version 2.01: 34 reactions and 45 genes.

1. (R)-2,3-Dihydroxy-3-methylpentanoate:NADP+ oxidoreductase, EC 1.1.1.86
   (R)-2,3-Dihydroxy-3-methylpentanoate + NADP+ ⇌ (R)-3-Hydroxy-3-methyl-2-oxopentanoate + H+ + NADPH  (cytosol)
   Genes: Acinetobacter_pittii_AP_882__.RAST.CDS.1569

2. (S)-2-Aceto-2-hydroxybutanoate isomerase, EC 1.1.1.86, 5.4.99.3
   (S)-2-Aceto-2-hydroxybutanoate ⇌ (R)-3-Hydroxy-3-methyl-2-oxopentanoate  (cytosol)
   Genes: Acinetobacter_pittii_AP_882__.RAST.CDS.1569

3. 3-hydroxyisobutyryl-CoA hydrolase, EC 3.1.2.4
   (S)-3-Hydroxyisobutyryl-CoA + H2O → 3-hydroxy-2-methylpropanoate + CoA + H+  (cytosol)
   Genes: Acinetobacter_pittii_AP_882__.RAST.CDS.1113 or Acinetobacter_pittii_AP_882__.RAST.CDS.2687

4. 3 hydroxyisobutyrate dehydrogenase, EC 1.1.1.31
   3-hydroxy-2-methylpropanoate + NAD+ → 2-methyl-3-oxopropanoate + H+ + NADH  (cytosol)
   Genes: (Acinetobacter_pittii_AP_882__.RAST.CDS.1109 or Acinetobacter_pittii_AP_882__.RAST.CDS.312) or (Acinetobacter_pittii_AP_882__.RAST.CDS.346 or Acinetobacter_pittii_AP_882__.RAST.CDS.1329 or Acinetobacter_pittii_AP_882__.RAST.CDS.2371 or Acinetobacter_pittii_AP_882__.RAST.CDS.3332 or Acinetobacter_pittii_AP_882__.RAST.CDS.2452)

5. methylmalonate-semialdehyde dehydrogenase, EC 1.2.1.27
   2-methyl-3-oxopropanoate + CoA + NAD+ → CO2 + NADH + Propanoyl-CoA  (cytosol)
   Genes: Acinetobacter_pittii_AP_882__.RAST.CDS.1108 or Acinetobacter_pittii_AP_882__.RAST.CDS.2938

6. acyl-CoA dehydrogenase (Isobutiryl-CoA), EC 1.3.8.1
   2 isobutyryl-CoA(4-) + O2 → 2 2-Methylprop-2-enoyl-CoA + 2 H2O  (cytosol)
   Genes: Acinetobacter_pittii_AP_882__.RAST.CDS.2175 or Acinetobacter_pittii_AP_882__.RAST.CDS.1119 or Acinetobacter_pittii_AP_882__.RAST.CDS.465 or Acinetobacter_pittii_AP_882__.RAST.CDS.3480 or Acinetobacter_pittii_AP_882__.RAST.CDS.2740 or Acinetobacter_pittii_AP_882__.RAST.CDS.3537 or Acinetobacter_pittii_AP_882__.RAST.CDS.2455 or Acinetobacter_pittii_AP_882__.RAST.CDS.3331 or Acinetobacter_pittii_AP_882__.RAST.CDS.2444 or Acinetobacter_pittii_AP_882__.RAST.CDS.1111 or Acinetobacter_pittii_AP_882__.RAST.CDS.503

7. 2-Methylpropanoyl-coa[c]:(acceptor) 2,3-oxidoreductase, EC 1.3.8.1, 1.3.8.7, 1.3.99.12
   FAD + isobutyryl-CoA(4-) ⇌ 2-Methylprop-2-enoyl-CoA + FADH2  (cytosol)
   Genes: Acinetobacter_pittii_AP_882__.RAST.CDS.2739

8. dihydroxy-acid dehydratase (2,3-dihydroxy-3-methylbutanoate), EC 4.2.1.9
   (R)-2,3-Dihydroxy-3-methylbutanoate → 3-methyl-2-oxobutanoate + H2O  (cytosol)
   Genes: Acinetobacter_pittii_AP_882__.RAST.CDS.949

9. 3-methyl-2-oxobutanoate synthase, EC 2.3.3.13, 4.1.3.12
   3-Carboxy-3-hydroxy-4-methylpentanoate + CoA + H+ ⇌ 3-methyl-2-oxobutanoate + Acetyl-CoA + H2O  (cytosol)
   Genes: Acinetobacter_pittii_AP_882__.RAST.CDS.1500

10. Valine Transaminase, EC 2.6.1.42, 2.6.1.6
   2-Oxoglutarate + L-valine ⇌ 3-methyl-2-oxobutanoate + L-glutamate  (cytosol)
   Genes: Acinetobacter_pittii_AP_882__.RAST.CDS.400

11. Isoleucine Transaminase, EC 2.6.1.42
   2-Oxoglutarate + L-isoleucine ⇌ 3-methyl-2-oxopentanoate + L-glutamate  (cytosol)
   Genes: Acinetobacter_pittii_AP_882__.RAST.CDS.400

12. 2-oxoisovalerate dehydrogenase (acylating; 3-methyl-2-oxopentanoate), EC 1.2.1.25
   3-methyl-2-oxopentanoate + CoA + NAD+ → 2-methylbutanoyl-CoA(4-) + CO2 + NADH  (cytosol)

13. (S)-2-methylbutanoyl-coa[c]:acceptor 2,3-oxidoreductase, EC 1.3.8.1, 1.3.8.7, 1.3.99.12
   2-methylbutanoyl-CoA(4-) + FAD ⇌ 2-methylcrotonoyl-CoA(4-) + FADH2  (cytosol)
   Genes: Acinetobacter_pittii_AP_882__.RAST.CDS.2739

14. (S)-2-methylbutanoyl-CoA:oxygen 2,3-oxidoreductase, EC 1.3.8.1
   2 2-methylbutanoyl-CoA(4-) + O2 → 2 2-methylcrotonoyl-CoA(4-) + 2 H2O  (cytosol)
   Genes: Acinetobacter_pittii_AP_882__.RAST.CDS.3026 or (Acinetobacter_pittii_AP_882__.RAST.CDS.503 or Acinetobacter_pittii_AP_882__.RAST.CDS.1111 or Acinetobacter_pittii_AP_882__.RAST.CDS.2444 or Acinetobacter_pittii_AP_882__.RAST.CDS.3331 or Acinetobacter_pittii_AP_882__.RAST.CDS.3537 or Acinetobacter_pittii_AP_882__.RAST.CDS.2455 or Acinetobacter_pittii_AP_882__.RAST.CDS.2740 or Acinetobacter_pittii_AP_882__.RAST.CDS.3480 or Acinetobacter_pittii_AP_882__.RAST.CDS.465 or Acinetobacter_pittii_AP_882__.RAST.CDS.1119 or Acinetobacter_pittii_AP_882__.RAST.CDS.2175)

15. Leucine Transaminase, EC 2.6.1.42, 2.6.1.6, 2.6.1.67
   2-Oxoglutarate + L-leucine ⇌ 4-methyl-2-oxopentanoate + L-glutamate  (cytosol)
   Genes: Acinetobacter_pittii_AP_882__.RAST.CDS.400

16. 2-oxoisovalerate dehydrogenase (acylating; 4-methyl-2-oxopentaoate), EC 1.2.1.25
   4-methyl-2-oxopentanoate + CoA + NAD+ ⇌ CO2 + Isovaleryl-CoA + NADH  (cytosol)

17. 3-Methylbutanoyl-CoA:(acceptor) 2,3-oxidoreductase, EC 1.3.8.4
   FAD + Isovaleryl-CoA ⇌ 3-methylbut-2-enoyl-CoA(4-) + FADH2  (cytosol)
   Genes: Acinetobacter_pittii_AP_882__.RAST.CDS.2470

18. Methylcrotonyl-CoA carboxylase, EC 6.4.1.4
   3-methylbut-2-enoyl-CoA(4-) + ATP + Bicarbonate ⇌ trans-3-methylglutaconyl-CoA(5-) + ADP + H+ + phosphate  (cytosol)
   Genes: Acinetobacter_pittii_AP_882__.RAST.CDS.2467 or (unknown gene and Acinetobacter_pittii_AP_882__.RAST.CDS.2469)

19. (S)-3-Hydroxy-3-methylglutaryl-CoA hydro-lyase, EC 4.2.1.18
   Hydroxymethylglutaryl-CoA ⇌ trans-3-methylglutaconyl-CoA(5-) + H2O  (cytosol)
   Genes: Acinetobacter_pittii_AP_882__.RAST.CDS.2468

20. Dihydroxy-acid dehydratase (2,3-dihydroxy-3-methylpentanoate), EC 4.2.1.9
   (R)-2,3-Dihydroxy-3-methylpentanoate → 3-methyl-2-oxopentanoate + H2O  (cytosol)
   Genes: Acinetobacter_pittii_AP_882__.RAST.CDS.949

21. 3-isopropylmalate dehydrogenase (EC 1.1.1.85)
   3-Carboxy-2-hydroxy-4-methylpentanoate + NAD+ ⇌ 3-Carboxy-4-methyl-2-oxopentanoate + H+ + NADH  (cytosol)
   Genes: Acinetobacter_pittii_AP_882__.RAST.CDS.1445

22. 2-Oxo-4-methyl-3-carboxypentanoate decarboxylation, EC 1.1.1.85
   3-Carboxy-4-methyl-2-oxopentanoate + H+ → 4-methyl-2-oxopentanoate + CO2  (cytosol)

23. 3-isopropylmalate dehydratase, EC 4.2.1.33
   3-Carboxy-2-hydroxy-4-methylpentanoate ⇌ 2-Isopropylmaleate + H2O  (cytosol)
   Genes: Acinetobacter_pittii_AP_882__.RAST.CDS.1443 or Acinetobacter_pittii_AP_882__.RAST.CDS.1442 or (Acinetobacter_pittii_AP_882__.RAST.CDS.1443 and Acinetobacter_pittii_AP_882__.RAST.CDS.1442)

24. 2-isopropylmalate hydratase, EC 4.2.1.33
   2-Isopropylmaleate + H2O ⇌ 3-Carboxy-3-hydroxy-4-methylpentanoate  (cytosol)
   Genes: Acinetobacter_pittii_AP_882__.RAST.CDS.1443 or Acinetobacter_pittii_AP_882__.RAST.CDS.1442 or (Acinetobacter_pittii_AP_882__.RAST.CDS.1442 and Acinetobacter_pittii_AP_882__.RAST.CDS.1443)

25. ketol-acid reductoisomerase (2,3-dihydroxy-3-methylbutanoate), EC 1.1.1.86
   (R)-2,3-Dihydroxy-3-methylbutanoate + NADP+ ⇌ (S)-2-Acetolactate + H+ + NADPH  (cytosol)
   Genes: Acinetobacter_pittii_AP_882__.RAST.CDS.1569

26. 2-Acetolactate pyruvate-lyase (carboxylating), EC 2.2.1.6
   (S)-2-Acetolactate + Thiamine diphosphate ⇌ Hydroxy ethyl Thiamin diphosphate + Pyruvate  (cytosol)
   Genes: Acinetobacter_pittii_AP_882__.RAST.CDS.1568 and Acinetobacter_pittii_AP_882__.RAST.CDS.1567

27. (S)-2-Aceto-2-hydroxybutanoate pyruvate-lyase (carboxylating), EC 2.2.1.6
   2-Oxobutanoate + Hydroxy ethyl Thiamin diphosphate ⇌ (S)-2-Aceto-2-hydroxybutanoate + Thiamine diphosphate  (cytosol)
   Genes: Acinetobacter_pittii_AP_882__.RAST.CDS.1568 and Acinetobacter_pittii_AP_882__.RAST.CDS.1567

28. pyruvatethiamin diphosphate acetaldehydetransferase, EC 2.2.1.6
   H+ + Pyruvate + Thiamine diphosphate → CO2 + Hydroxy ethyl Thiamin diphosphate  (cytosol)
   Genes: Acinetobacter_pittii_AP_882__.RAST.CDS.3670 or (Acinetobacter_pittii_AP_882__.RAST.CDS.1568 and Acinetobacter_pittii_AP_882__.RAST.CDS.1567) or Acinetobacter_pittii_AP_882__.RAST.CDS.810

29. Lipoamide synthase, EC 1.2.4.1
   S-Acetyldihydrolipoamide + Thiamine diphosphate → Hydroxy ethyl Thiamin diphosphate + lipoamide  (cytosol)
   Genes: Acinetobacter_pittii_AP_882__.RAST.CDS.810

30. (S)-2-Acetolactate isomerase, EC 5.4.99.3, 1.1.1.86
   (S)-2-Acetolactate ⇌ 2-Oxo-3-hydroxyisovalerate  (cytosol)
   Genes: Acinetobacter_pittii_AP_882__.RAST.CDS.1569

31. ketol-acid reductoisomerase (2,3-dihydroxy-3-methylbutanoate), EC 1.1.1.86
   (R)-2,3-Dihydroxy-3-methylbutanoate + NADP+ ⇌ 2-Oxo-3-hydroxyisovalerate + H+ + NADPH  (cytosol)
   Genes: Acinetobacter_pittii_AP_882__.RAST.CDS.1569

32. 2-Methylacetyl-CoA thiolase, EC 2.3.1.16
   2-methylacetoacetyl-CoA(4-) + CoA → Acetyl-CoA + Propanoyl-CoA  (cytosol)
   Genes: Acinetobacter_pittii_AP_882__.RAST.CDS.336 or Acinetobacter_pittii_AP_882__.RAST.CDS.3224 or Acinetobacter_pittii_AP_882__.RAST.CDS.345 or Acinetobacter_pittii_AP_882__.RAST.CDS.1328 or Acinetobacter_pittii_AP_882__.RAST.CDS.2812

33. methylmalonate-semialdehyde dehydrogenase (malonic semialdehyde), EC 1.2.1.27
   CoA + 3-oxopropanoate + NAD+ → Acetyl-CoA + CO2 + NADH  (cytosol)
   Genes: Acinetobacter_pittii_AP_882__.RAST.CDS.1108 or Acinetobacter_pittii_AP_882__.RAST.CDS.2938

34. 3-oxoacid CoA-transferase (Succinyl-CoA: acetoacetate), EC 2.8.3.5
   Acetoacetate + Succinyl-CoA → Acetoacetyl-CoA + Succinate  (cytosol)
   Genes: Acinetobacter_pittii_AP_882__.RAST.CDS.2815

Genes: Acinetobacter_pittii_AP_882__.RAST.CDS.1569, Acinetobacter_pittii_AP_882__.RAST.CDS.2739, Acinetobacter_pittii_AP_882__.RAST.CDS.1113, Acinetobacter_pittii_AP_882__.RAST.CDS.2687, Acinetobacter_pittii_AP_882__.RAST.CDS.1500, Acinetobacter_pittii_AP_882__.RAST.CDS.1568, Acinetobacter_pittii_AP_882__.RAST.CDS.1567, Acinetobacter_pittii_AP_882__.RAST.CDS.3670, Acinetobacter_pittii_AP_882__.RAST.CDS.810, Acinetobacter_pittii_AP_882__.RAST.CDS.3026, Acinetobacter_pittii_AP_882__.RAST.CDS.503, Acinetobacter_pittii_AP_882__.RAST.CDS.1111, Acinetobacter_pittii_AP_882__.RAST.CDS.2444, Acinetobacter_pittii_AP_882__.RAST.CDS.3331, Acinetobacter_pittii_AP_882__.RAST.CDS.3537, Acinetobacter_pittii_AP_882__.RAST.CDS.2455, Acinetobacter_pittii_AP_882__.RAST.CDS.2740, Acinetobacter_pittii_AP_882__.RAST.CDS.3480, Acinetobacter_pittii_AP_882__.RAST.CDS.465, Acinetobacter_pittii_AP_882__.RAST.CDS.1119, Acinetobacter_pittii_AP_882__.RAST.CDS.2175, Acinetobacter_pittii_AP_882__.RAST.CDS.2470, Acinetobacter_pittii_AP_882__.RAST.CDS.949, Acinetobacter_pittii_AP_882__.RAST.CDS.1109, Acinetobacter_pittii_AP_882__.RAST.CDS.312, Acinetobacter_pittii_AP_882__.RAST.CDS.346, Acinetobacter_pittii_AP_882__.RAST.CDS.1329, Acinetobacter_pittii_AP_882__.RAST.CDS.2371, Acinetobacter_pittii_AP_882__.RAST.CDS.3332, Acinetobacter_pittii_AP_882__.RAST.CDS.2452, Acinetobacter_pittii_AP_882__.RAST.CDS.400, Acinetobacter_pittii_AP_882__.RAST.CDS.1445, Acinetobacter_pittii_AP_882__.RAST.CDS.1443, Acinetobacter_pittii_AP_882__.RAST.CDS.1442, Acinetobacter_pittii_AP_882__.RAST.CDS.336, Acinetobacter_pittii_AP_882__.RAST.CDS.3224, Acinetobacter_pittii_AP_882__.RAST.CDS.345, Acinetobacter_pittii_AP_882__.RAST.CDS.1328, Acinetobacter_pittii_AP_882__.RAST.CDS.2812, Acinetobacter_pittii_AP_882__.RAST.CDS.2467, Acinetobacter_pittii_AP_882__.RAST.CDS.2469, Acinetobacter_pittii_AP_882__.RAST.CDS.2468, Acinetobacter_pittii_AP_882__.RAST.CDS.1108, Acinetobacter_pittii_AP_882__.RAST.CDS.2938, Acinetobacter_pittii_AP_882__.RAST.CDS.2815

Subsystem: Valine, leucine, and isoleucine metabolism